5,6,7,8-tetrahydromethanopterin biosynthesis in Methanobrevibacter smithii ATCC 35061

Class: Cofactor biosynthesis. Proteins placed by automatic annotation (unreviewed entries).

Member: dihydroneopterin aldolase (EC 4.1.2.25). Genes: mptD (Msm_0985, A5ULW2)
  7,8-dihydroneopterin = 6-hydroxymethyl-7,8-dihydropterin + glycolaldehyde [RHEA:10540]
Member: 2-amino-4-hydroxy-6-hydroxymethyldihydropteridine diphosphokinase (EC 2.7.6.3). Genes: mptE (Msm_0672, A5UKZ9)
  6-hydroxymethyl-7,8-dihydropterin + ATP = (7,8-dihydropterin-6-yl)methyl diphosphate + AMP + H(+) [RHEA:11412]
Member: beta-ribofuranosylphenol 5'-phosphate synthase (EC 2.4.2.54). Genes: Msm_0848 (A5ULH5)
  5-phospho-alpha-D-ribose 1-diphosphate + 4-hydroxybenzoate + H(+) = 4-(beta-D-ribofuranosyl)phenol 5'-phosphate + CO2 + diphosphate [RHEA:48556]
